Organism: Chryseobacterium hagamense. Proteins placed by automatic annotation (unreviewed entries).

Sub-pathway: UDP from UMP (UMPK route)
Step 1 of 1: UMP kinase (EC 2.7.4.22). Genes: pyrH (CHA01nite_02050, A0A511YGZ1)
  UMP + ATP = UDP + ADP [RHEA:24400]

Sub-pathway: CTP from UDP
Step 2 of 2: CTP synthase (glutamine hydrolyzing) (EC 6.3.4.2). Genes: pyrG (CHA01nite_17400, A0A511YLF4)
  UTP + L-glutamine + ATP + H2O = CTP + L-glutamate + ADP + phosphate + 2 H(+) [RHEA:26426]
  UTP + NH4(+) + ATP = CTP + ADP + phosphate + 2 H(+) [RHEA:16597]
  L-glutamine + H2O = L-glutamate + NH4(+) [RHEA:15889]

Pathway: CTP biosynthesis via de novo pathway (pyrimidine metabolism) in Chryseobacterium hagamense.
